Reactions with no subsystem in Kluyveromyces marxianus (part 15 of 17)
Subsystem of ecModel_batch (Yeast-Species-GEMs, ec_Kluyveromyces_marxianus_GEM), a genome-scale metabolic model of Kluyveromyces marxianus. It holds 3332 reactions and 596 genes.

- 1-phosphatidyl-1D-myo-inositol 4,5-bisphosphate (1-18:0, 2-18:1) [nucleus] -> 1-phosphatidyl-1D-myo-inositol 4,5-bisphosphate (1-18:0, 2-18:1) [cytoplasm]. 1-phosphatidyl-1D-myo-inositol 4,5-bisphosphate (1-18:0, 2-18:1) transport, nucleus-cytoplasm, no gene assigned.
- 1-phosphatidyl-1D-myo-inositol 4,5-bisphosphate (1-18:1, 2-18:1) [cell envelope] -> 1-phosphatidyl-1D-myo-inositol 4,5-bisphosphate (1-18:1, 2-18:1) [cytoplasm]. 1-phosphatidyl-1D-myo-inositol 4,5-bisphosphate (1-18:1, 2-18:1) transport, cell envelope-cytoplasm, no gene assigned.
- 1-phosphatidyl-1D-myo-inositol 4,5-bisphosphate (1-18:1, 2-18:1) [cytoplasm] -> 1-phosphatidyl-1D-myo-inositol 4,5-bisphosphate (1-18:1, 2-18:1) [cell envelope]. 1-phosphatidyl-1D-myo-inositol 4,5-bisphosphate (1-18:1, 2-18:1) transport, cell envelope-cytoplasm (reversible), no gene assigned.
- 1-phosphatidyl-1D-myo-inositol 4,5-bisphosphate (1-18:1, 2-18:1) [cell envelope] -> 1-phosphatidyl-1D-myo-inositol 4,5-bisphosphate (1-18:1, 2-18:1) [endoplasmic reticulum membrane]. 1-phosphatidyl-1D-myo-inositol 4,5-bisphosphate (1-18:1, 2-18:1) transport, cell envelope-ER membrane, no gene assigned.
- 1-phosphatidyl-1D-myo-inositol 4,5-bisphosphate (1-18:1, 2-18:1) [endoplasmic reticulum membrane] -> 1-phosphatidyl-1D-myo-inositol 4,5-bisphosphate (1-18:1, 2-18:1) [cell envelope]. 1-phosphatidyl-1D-myo-inositol 4,5-bisphosphate (1-18:1, 2-18:1) transport, cell envelope-ER membrane (reversible), no gene assigned.
- 1-phosphatidyl-1D-myo-inositol 4,5-bisphosphate (1-18:1, 2-18:1) [cytoplasm] -> 1-phosphatidyl-1D-myo-inositol 4,5-bisphosphate (1-18:1, 2-18:1) [nucleus]. 1-phosphatidyl-1D-myo-inositol 4,5-bisphosphate (1-18:1, 2-18:1) transport, nucleus-cytoplasm (reversible), no gene assigned.
- 1-phosphatidyl-1D-myo-inositol 4,5-bisphosphate (1-18:1, 2-18:1) [nucleus] -> 1-phosphatidyl-1D-myo-inositol 4,5-bisphosphate (1-18:1, 2-18:1) [cytoplasm]. 1-phosphatidyl-1D-myo-inositol 4,5-bisphosphate (1-18:1, 2-18:1) transport, nucleus-cytoplasm, no gene assigned.
- 1-phosphatidyl-1D-myo-inositol 4-phosphate (1-16:0, 2-16:1) [cell envelope] -> 1-phosphatidyl-1D-myo-inositol 4-phosphate (1-16:0, 2-16:1) [cytoplasm]. 1-phosphatidyl-1D-myo-inositol 4-phosphate (1-16:0, 2-16:1) transport, cell envelope-cytoplasm, no gene assigned.
- 1-phosphatidyl-1D-myo-inositol 4-phosphate (1-16:0, 2-16:1) [cytoplasm] -> 1-phosphatidyl-1D-myo-inositol 4-phosphate (1-16:0, 2-16:1) [cell envelope]. 1-phosphatidyl-1D-myo-inositol 4-phosphate (1-16:0, 2-16:1) transport, cell envelope-cytoplasm (reversible), no gene assigned.
- 1-phosphatidyl-1D-myo-inositol 4-phosphate (1-16:0, 2-16:1) [cell envelope] -> 1-phosphatidyl-1D-myo-inositol 4-phosphate (1-16:0, 2-16:1) [endoplasmic reticulum membrane]. 1-phosphatidyl-1D-myo-inositol 4-phosphate (1-16:0, 2-16:1) transport, cell envelope-ER membrane, no gene assigned.
- 1-phosphatidyl-1D-myo-inositol 4-phosphate (1-16:0, 2-16:1) [endoplasmic reticulum membrane] -> 1-phosphatidyl-1D-myo-inositol 4-phosphate (1-16:0, 2-16:1) [cell envelope]. 1-phosphatidyl-1D-myo-inositol 4-phosphate (1-16:0, 2-16:1) transport, cell envelope-ER membrane (reversible), no gene assigned.
- 1-phosphatidyl-1D-myo-inositol 4-phosphate (1-16:1, 2-16:1) [cell envelope] -> 1-phosphatidyl-1D-myo-inositol 4-phosphate (1-16:1, 2-16:1) [cytoplasm]. 1-phosphatidyl-1D-myo-inositol 4-phosphate (1-16:1, 2-16:1) transport, cell envelope-cytoplasm, no gene assigned.
- 1-phosphatidyl-1D-myo-inositol 4-phosphate (1-16:1, 2-16:1) [cytoplasm] -> 1-phosphatidyl-1D-myo-inositol 4-phosphate (1-16:1, 2-16:1) [cell envelope]. 1-phosphatidyl-1D-myo-inositol 4-phosphate (1-16:1, 2-16:1) transport, cell envelope-cytoplasm (reversible), no gene assigned.
- 1-phosphatidyl-1D-myo-inositol 4-phosphate (1-16:1, 2-16:1) [cell envelope] -> 1-phosphatidyl-1D-myo-inositol 4-phosphate (1-16:1, 2-16:1) [endoplasmic reticulum membrane]. 1-phosphatidyl-1D-myo-inositol 4-phosphate (1-16:1, 2-16:1) transport, cell envelope-ER membrane, no gene assigned.
- 1-phosphatidyl-1D-myo-inositol 4-phosphate (1-16:1, 2-16:1) [endoplasmic reticulum membrane] -> 1-phosphatidyl-1D-myo-inositol 4-phosphate (1-16:1, 2-16:1) [cell envelope]. 1-phosphatidyl-1D-myo-inositol 4-phosphate (1-16:1, 2-16:1) transport, cell envelope-ER membrane (reversible), no gene assigned.
- 1-phosphatidyl-1D-myo-inositol 4-phosphate (1-18:0, 2-16:1) [cell envelope] -> 1-phosphatidyl-1D-myo-inositol 4-phosphate (1-18:0, 2-16:1) [cytoplasm]. 1-phosphatidyl-1D-myo-inositol 4-phosphate (1-18:0, 2-16:1) transport, cell envelope-cytoplasm, no gene assigned.
- 1-phosphatidyl-1D-myo-inositol 4-phosphate (1-18:0, 2-16:1) [cytoplasm] -> 1-phosphatidyl-1D-myo-inositol 4-phosphate (1-18:0, 2-16:1) [cell envelope]. 1-phosphatidyl-1D-myo-inositol 4-phosphate (1-18:0, 2-16:1) transport, cell envelope-cytoplasm (reversible), no gene assigned.
- 1-phosphatidyl-1D-myo-inositol 4-phosphate (1-18:0, 2-16:1) [cell envelope] -> 1-phosphatidyl-1D-myo-inositol 4-phosphate (1-18:0, 2-16:1) [endoplasmic reticulum membrane]. 1-phosphatidyl-1D-myo-inositol 4-phosphate (1-18:0, 2-16:1) transport, cell envelope-ER membrane, no gene assigned.
- 1-phosphatidyl-1D-myo-inositol 4-phosphate (1-18:0, 2-16:1) [endoplasmic reticulum membrane] -> 1-phosphatidyl-1D-myo-inositol 4-phosphate (1-18:0, 2-16:1) [cell envelope]. 1-phosphatidyl-1D-myo-inositol 4-phosphate (1-18:0, 2-16:1) transport, cell envelope-ER membrane (reversible), no gene assigned.
- 1-phosphatidyl-1D-myo-inositol 4-phosphate (1-18:1, 2-16:1) [cell envelope] -> 1-phosphatidyl-1D-myo-inositol 4-phosphate (1-18:1, 2-16:1) [cytoplasm]. 1-phosphatidyl-1D-myo-inositol 4-phosphate (1-18:1, 2-16:1) transport, cell envelope-cytoplasm, no gene assigned.
- 1-phosphatidyl-1D-myo-inositol 4-phosphate (1-18:1, 2-16:1) [cytoplasm] -> 1-phosphatidyl-1D-myo-inositol 4-phosphate (1-18:1, 2-16:1) [cell envelope]. 1-phosphatidyl-1D-myo-inositol 4-phosphate (1-18:1, 2-16:1) transport, cell envelope-cytoplasm (reversible), no gene assigned.
- 1-phosphatidyl-1D-myo-inositol 4-phosphate (1-18:1, 2-16:1) [cell envelope] -> 1-phosphatidyl-1D-myo-inositol 4-phosphate (1-18:1, 2-16:1) [endoplasmic reticulum membrane]. 1-phosphatidyl-1D-myo-inositol 4-phosphate (1-18:1, 2-16:1) transport, cell envelope-ER membrane, no gene assigned.
- 1-phosphatidyl-1D-myo-inositol 4-phosphate (1-18:1, 2-16:1) [endoplasmic reticulum membrane] -> 1-phosphatidyl-1D-myo-inositol 4-phosphate (1-18:1, 2-16:1) [cell envelope]. 1-phosphatidyl-1D-myo-inositol 4-phosphate (1-18:1, 2-16:1) transport, cell envelope-ER membrane (reversible), no gene assigned.
- 1-phosphatidyl-1D-myo-inositol 4-phosphate (1-16:0, 2-18:1) [cell envelope] -> 1-phosphatidyl-1D-myo-inositol 4-phosphate (1-16:0, 2-18:1) [cytoplasm]. 1-phosphatidyl-1D-myo-inositol 4-phosphate (1-16:0, 2-18:1) transport, cell envelope-cytoplasm, no gene assigned.
- 1-phosphatidyl-1D-myo-inositol 4-phosphate (1-16:0, 2-18:1) [cytoplasm] -> 1-phosphatidyl-1D-myo-inositol 4-phosphate (1-16:0, 2-18:1) [cell envelope]. 1-phosphatidyl-1D-myo-inositol 4-phosphate (1-16:0, 2-18:1) transport, cell envelope-cytoplasm (reversible), no gene assigned.
- 1-phosphatidyl-1D-myo-inositol 4-phosphate (1-16:0, 2-18:1) [cell envelope] -> 1-phosphatidyl-1D-myo-inositol 4-phosphate (1-16:0, 2-18:1) [endoplasmic reticulum membrane]. 1-phosphatidyl-1D-myo-inositol 4-phosphate (1-16:0, 2-18:1) transport, cell envelope-ER membrane, no gene assigned.
- 1-phosphatidyl-1D-myo-inositol 4-phosphate (1-16:0, 2-18:1) [endoplasmic reticulum membrane] -> 1-phosphatidyl-1D-myo-inositol 4-phosphate (1-16:0, 2-18:1) [cell envelope]. 1-phosphatidyl-1D-myo-inositol 4-phosphate (1-16:0, 2-18:1) transport, cell envelope-ER membrane (reversible), no gene assigned.
- 1-phosphatidyl-1D-myo-inositol 4-phosphate (1-16:1, 2-18:1) [cell envelope] -> 1-phosphatidyl-1D-myo-inositol 4-phosphate (1-16:1, 2-18:1) [cytoplasm]. 1-phosphatidyl-1D-myo-inositol 4-phosphate (1-16:1, 2-18:1) transport, cell envelope-cytoplasm, no gene assigned.
- 1-phosphatidyl-1D-myo-inositol 4-phosphate (1-16:1, 2-18:1) [cytoplasm] -> 1-phosphatidyl-1D-myo-inositol 4-phosphate (1-16:1, 2-18:1) [cell envelope]. 1-phosphatidyl-1D-myo-inositol 4-phosphate (1-16:1, 2-18:1) transport, cell envelope-cytoplasm (reversible), no gene assigned.
- 1-phosphatidyl-1D-myo-inositol 4-phosphate (1-16:1, 2-18:1) [cell envelope] -> 1-phosphatidyl-1D-myo-inositol 4-phosphate (1-16:1, 2-18:1) [endoplasmic reticulum membrane]. 1-phosphatidyl-1D-myo-inositol 4-phosphate (1-16:1, 2-18:1) transport, cell envelope-ER membrane, no gene assigned.
- 1-phosphatidyl-1D-myo-inositol 4-phosphate (1-16:1, 2-18:1) [endoplasmic reticulum membrane] -> 1-phosphatidyl-1D-myo-inositol 4-phosphate (1-16:1, 2-18:1) [cell envelope]. 1-phosphatidyl-1D-myo-inositol 4-phosphate (1-16:1, 2-18:1) transport, cell envelope-ER membrane (reversible), no gene assigned.
- 1-phosphatidyl-1D-myo-inositol 4-phosphate (1-18:0, 2-18:1) [cell envelope] -> 1-phosphatidyl-1D-myo-inositol 4-phosphate (1-18:0, 2-18:1) [cytoplasm]. 1-phosphatidyl-1D-myo-inositol 4-phosphate (1-18:0, 2-18:1) transport, cell envelope-cytoplasm, no gene assigned.
- 1-phosphatidyl-1D-myo-inositol 4-phosphate (1-18:0, 2-18:1) [cytoplasm] -> 1-phosphatidyl-1D-myo-inositol 4-phosphate (1-18:0, 2-18:1) [cell envelope]. 1-phosphatidyl-1D-myo-inositol 4-phosphate (1-18:0, 2-18:1) transport, cell envelope-cytoplasm (reversible), no gene assigned.
- 1-phosphatidyl-1D-myo-inositol 4-phosphate (1-18:0, 2-18:1) [cell envelope] -> 1-phosphatidyl-1D-myo-inositol 4-phosphate (1-18:0, 2-18:1) [endoplasmic reticulum membrane]. 1-phosphatidyl-1D-myo-inositol 4-phosphate (1-18:0, 2-18:1) transport, cell envelope-ER membrane, no gene assigned.
- 1-phosphatidyl-1D-myo-inositol 4-phosphate (1-18:0, 2-18:1) [endoplasmic reticulum membrane] -> 1-phosphatidyl-1D-myo-inositol 4-phosphate (1-18:0, 2-18:1) [cell envelope]. 1-phosphatidyl-1D-myo-inositol 4-phosphate (1-18:0, 2-18:1) transport, cell envelope-ER membrane (reversible), no gene assigned.
- 1-phosphatidyl-1D-myo-inositol 4-phosphate (1-18:1, 2-18:1) [cell envelope] -> 1-phosphatidyl-1D-myo-inositol 4-phosphate (1-18:1, 2-18:1) [cytoplasm]. 1-phosphatidyl-1D-myo-inositol 4-phosphate (1-18:1, 2-18:1) transport, cell envelope-cytoplasm, no gene assigned.
- 1-phosphatidyl-1D-myo-inositol 4-phosphate (1-18:1, 2-18:1) [cytoplasm] -> 1-phosphatidyl-1D-myo-inositol 4-phosphate (1-18:1, 2-18:1) [cell envelope]. 1-phosphatidyl-1D-myo-inositol 4-phosphate (1-18:1, 2-18:1) transport, cell envelope-cytoplasm (reversible), no gene assigned.
- 1-phosphatidyl-1D-myo-inositol 4-phosphate (1-18:1, 2-18:1) [cell envelope] -> 1-phosphatidyl-1D-myo-inositol 4-phosphate (1-18:1, 2-18:1) [endoplasmic reticulum membrane]. 1-phosphatidyl-1D-myo-inositol 4-phosphate (1-18:1, 2-18:1) transport, cell envelope-ER membrane, no gene assigned.
- 1-phosphatidyl-1D-myo-inositol 4-phosphate (1-18:1, 2-18:1) [endoplasmic reticulum membrane] -> 1-phosphatidyl-1D-myo-inositol 4-phosphate (1-18:1, 2-18:1) [cell envelope]. 1-phosphatidyl-1D-myo-inositol 4-phosphate (1-18:1, 2-18:1) transport, cell envelope-ER membrane (reversible), no gene assigned.
- 1-phosphatidyl-1D-myo-inositol 3,5-bisphosphate (1-16:0, 2-16:1) [vacuolar membrane] -> 1-phosphatidyl-1D-myo-inositol 3,5-bisphosphate (1-16:0, 2-16:1) [cytoplasm]. 1-phosphatidyl-1D-myo-inositol 3,5-bisphosphate (1-16:0, 2-16:1) transport, vacuolar membrane-cytoplasm, no gene assigned.
- 1-phosphatidyl-1D-myo-inositol 3,5-bisphosphate (1-16:0, 2-16:1) [cytoplasm] -> 1-phosphatidyl-1D-myo-inositol 3,5-bisphosphate (1-16:0, 2-16:1) [vacuolar membrane]. 1-phosphatidyl-1D-myo-inositol 3,5-bisphosphate (1-16:0, 2-16:1) transport, vacuolar membrane-cytoplasm (reversible), no gene assigned.
- 1-phosphatidyl-1D-myo-inositol 3,5-bisphosphate (1-16:0, 2-16:1) [vacuolar membrane] -> 1-phosphatidyl-1D-myo-inositol 3,5-bisphosphate (1-16:0, 2-16:1) [cell envelope]. 1-phosphatidyl-1D-myo-inositol 3,5-bisphosphate (1-16:0, 2-16:1) transport, vacuolar membrane-cell envelope, no gene assigned.
- 1-phosphatidyl-1D-myo-inositol 3,5-bisphosphate (1-16:0, 2-16:1) [cell envelope] -> 1-phosphatidyl-1D-myo-inositol 3,5-bisphosphate (1-16:0, 2-16:1) [vacuolar membrane]. 1-phosphatidyl-1D-myo-inositol 3,5-bisphosphate (1-16:0, 2-16:1) transport, vacuolar membrane-cell envelope (reversible), no gene assigned.
- 1-phosphatidyl-1D-myo-inositol 3,5-bisphosphate (1-16:1, 2-16:1) [vacuolar membrane] -> 1-phosphatidyl-1D-myo-inositol 3,5-bisphosphate (1-16:1, 2-16:1) [cytoplasm]. 1-phosphatidyl-1D-myo-inositol 3,5-bisphosphate (1-16:1, 2-16:1) transport, vacuolar membrane-cytoplasm, no gene assigned.
- 1-phosphatidyl-1D-myo-inositol 3,5-bisphosphate (1-16:1, 2-16:1) [cytoplasm] -> 1-phosphatidyl-1D-myo-inositol 3,5-bisphosphate (1-16:1, 2-16:1) [vacuolar membrane]. 1-phosphatidyl-1D-myo-inositol 3,5-bisphosphate (1-16:1, 2-16:1) transport, vacuolar membrane-cytoplasm (reversible), no gene assigned.
- 1-phosphatidyl-1D-myo-inositol 3,5-bisphosphate (1-16:1, 2-16:1) [vacuolar membrane] -> 1-phosphatidyl-1D-myo-inositol 3,5-bisphosphate (1-16:1, 2-16:1) [cell envelope]. 1-phosphatidyl-1D-myo-inositol 3,5-bisphosphate (1-16:1, 2-16:1) transport, vacuolar membrane-cell envelope, no gene assigned.
- 1-phosphatidyl-1D-myo-inositol 3,5-bisphosphate (1-16:1, 2-16:1) [cell envelope] -> 1-phosphatidyl-1D-myo-inositol 3,5-bisphosphate (1-16:1, 2-16:1) [vacuolar membrane]. 1-phosphatidyl-1D-myo-inositol 3,5-bisphosphate (1-16:1, 2-16:1) transport, vacuolar membrane-cell envelope (reversible), no gene assigned.
- 1-phosphatidyl-1D-myo-inositol 3,5-bisphosphate (1-18:0, 2-16:1) [vacuolar membrane] -> 1-phosphatidyl-1D-myo-inositol 3,5-bisphosphate (1-18:0, 2-16:1) [cytoplasm]. 1-phosphatidyl-1D-myo-inositol 3,5-bisphosphate (1-18:0, 2-16:1) transport, vacuolar membrane-cytoplasm, no gene assigned.
- 1-phosphatidyl-1D-myo-inositol 3,5-bisphosphate (1-18:0, 2-16:1) [cytoplasm] -> 1-phosphatidyl-1D-myo-inositol 3,5-bisphosphate (1-18:0, 2-16:1) [vacuolar membrane]. 1-phosphatidyl-1D-myo-inositol 3,5-bisphosphate (1-18:0, 2-16:1) transport, vacuolar membrane-cytoplasm (reversible), no gene assigned.
- 1-phosphatidyl-1D-myo-inositol 3,5-bisphosphate (1-18:0, 2-16:1) [vacuolar membrane] -> 1-phosphatidyl-1D-myo-inositol 3,5-bisphosphate (1-18:0, 2-16:1) [cell envelope]. 1-phosphatidyl-1D-myo-inositol 3,5-bisphosphate (1-18:0, 2-16:1) transport, vacuolar membrane-cell envelope, no gene assigned.
- 1-phosphatidyl-1D-myo-inositol 3,5-bisphosphate (1-18:0, 2-16:1) [cell envelope] -> 1-phosphatidyl-1D-myo-inositol 3,5-bisphosphate (1-18:0, 2-16:1) [vacuolar membrane]. 1-phosphatidyl-1D-myo-inositol 3,5-bisphosphate (1-18:0, 2-16:1) transport, vacuolar membrane-cell envelope (reversible), no gene assigned.
- 1-phosphatidyl-1D-myo-inositol 3,5-bisphosphate (1-18:1, 2-16:1) [vacuolar membrane] -> 1-phosphatidyl-1D-myo-inositol 3,5-bisphosphate (1-18:1, 2-16:1) [cytoplasm]. 1-phosphatidyl-1D-myo-inositol 3,5-bisphosphate (1-18:1, 2-16:1) transport, vacuolar membrane-cytoplasm, no gene assigned.
- 1-phosphatidyl-1D-myo-inositol 3,5-bisphosphate (1-18:1, 2-16:1) [cytoplasm] -> 1-phosphatidyl-1D-myo-inositol 3,5-bisphosphate (1-18:1, 2-16:1) [vacuolar membrane]. 1-phosphatidyl-1D-myo-inositol 3,5-bisphosphate (1-18:1, 2-16:1) transport, vacuolar membrane-cytoplasm (reversible), no gene assigned.
- 1-phosphatidyl-1D-myo-inositol 3,5-bisphosphate (1-18:1, 2-16:1) [vacuolar membrane] -> 1-phosphatidyl-1D-myo-inositol 3,5-bisphosphate (1-18:1, 2-16:1) [cell envelope]. 1-phosphatidyl-1D-myo-inositol 3,5-bisphosphate (1-18:1, 2-16:1) transport, vacuolar membrane-cell envelope, no gene assigned.
- 1-phosphatidyl-1D-myo-inositol 3,5-bisphosphate (1-18:1, 2-16:1) [cell envelope] -> 1-phosphatidyl-1D-myo-inositol 3,5-bisphosphate (1-18:1, 2-16:1) [vacuolar membrane]. 1-phosphatidyl-1D-myo-inositol 3,5-bisphosphate (1-18:1, 2-16:1) transport, vacuolar membrane-cell envelope (reversible), no gene assigned.
- 1-phosphatidyl-1D-myo-inositol 3,5-bisphosphate (1-16:0, 2-18:1) [vacuolar membrane] -> 1-phosphatidyl-1D-myo-inositol 3,5-bisphosphate (1-16:0, 2-18:1) [cytoplasm]. 1-phosphatidyl-1D-myo-inositol 3,5-bisphosphate (1-16:0, 2-18:1) transport, vacuolar membrane-cytoplasm, no gene assigned.
- 1-phosphatidyl-1D-myo-inositol 3,5-bisphosphate (1-16:0, 2-18:1) [cytoplasm] -> 1-phosphatidyl-1D-myo-inositol 3,5-bisphosphate (1-16:0, 2-18:1) [vacuolar membrane]. 1-phosphatidyl-1D-myo-inositol 3,5-bisphosphate (1-16:0, 2-18:1) transport, vacuolar membrane-cytoplasm (reversible), no gene assigned.
- 1-phosphatidyl-1D-myo-inositol 3,5-bisphosphate (1-16:0, 2-18:1) [vacuolar membrane] -> 1-phosphatidyl-1D-myo-inositol 3,5-bisphosphate (1-16:0, 2-18:1) [cell envelope]. 1-phosphatidyl-1D-myo-inositol 3,5-bisphosphate (1-16:0, 2-18:1) transport, vacuolar membrane-cell envelope, no gene assigned.
- 1-phosphatidyl-1D-myo-inositol 3,5-bisphosphate (1-16:0, 2-18:1) [cell envelope] -> 1-phosphatidyl-1D-myo-inositol 3,5-bisphosphate (1-16:0, 2-18:1) [vacuolar membrane]. 1-phosphatidyl-1D-myo-inositol 3,5-bisphosphate (1-16:0, 2-18:1) transport, vacuolar membrane-cell envelope (reversible), no gene assigned.
- 1-phosphatidyl-1D-myo-inositol 3,5-bisphosphate (1-16:1, 2-18:1) [vacuolar membrane] -> 1-phosphatidyl-1D-myo-inositol 3,5-bisphosphate (1-16:1, 2-18:1) [cytoplasm]. 1-phosphatidyl-1D-myo-inositol 3,5-bisphosphate (1-16:1, 2-18:1) transport, vacuolar membrane-cytoplasm, no gene assigned.
- 1-phosphatidyl-1D-myo-inositol 3,5-bisphosphate (1-16:1, 2-18:1) [cytoplasm] -> 1-phosphatidyl-1D-myo-inositol 3,5-bisphosphate (1-16:1, 2-18:1) [vacuolar membrane]. 1-phosphatidyl-1D-myo-inositol 3,5-bisphosphate (1-16:1, 2-18:1) transport, vacuolar membrane-cytoplasm (reversible), no gene assigned.
- 1-phosphatidyl-1D-myo-inositol 3,5-bisphosphate (1-16:1, 2-18:1) [vacuolar membrane] -> 1-phosphatidyl-1D-myo-inositol 3,5-bisphosphate (1-16:1, 2-18:1) [cell envelope]. 1-phosphatidyl-1D-myo-inositol 3,5-bisphosphate (1-16:1, 2-18:1) transport, vacuolar membrane-cell envelope, no gene assigned.
- 1-phosphatidyl-1D-myo-inositol 3,5-bisphosphate (1-16:1, 2-18:1) [cell envelope] -> 1-phosphatidyl-1D-myo-inositol 3,5-bisphosphate (1-16:1, 2-18:1) [vacuolar membrane]. 1-phosphatidyl-1D-myo-inositol 3,5-bisphosphate (1-16:1, 2-18:1) transport, vacuolar membrane-cell envelope (reversible), no gene assigned.
- 1-phosphatidyl-1D-myo-inositol 3,5-bisphosphate (1-18:0, 2-18:1) [vacuolar membrane] -> 1-phosphatidyl-1D-myo-inositol 3,5-bisphosphate (1-18:0, 2-18:1) [cytoplasm]. 1-phosphatidyl-1D-myo-inositol 3,5-bisphosphate (1-18:0, 2-18:1) transport, vacuolar membrane-cytoplasm, no gene assigned.
- 1-phosphatidyl-1D-myo-inositol 3,5-bisphosphate (1-18:0, 2-18:1) [cytoplasm] -> 1-phosphatidyl-1D-myo-inositol 3,5-bisphosphate (1-18:0, 2-18:1) [vacuolar membrane]. 1-phosphatidyl-1D-myo-inositol 3,5-bisphosphate (1-18:0, 2-18:1) transport, vacuolar membrane-cytoplasm (reversible), no gene assigned.
- 1-phosphatidyl-1D-myo-inositol 3,5-bisphosphate (1-18:0, 2-18:1) [vacuolar membrane] -> 1-phosphatidyl-1D-myo-inositol 3,5-bisphosphate (1-18:0, 2-18:1) [cell envelope]. 1-phosphatidyl-1D-myo-inositol 3,5-bisphosphate (1-18:0, 2-18:1) transport, vacuolar membrane-cell envelope, no gene assigned.
- 1-phosphatidyl-1D-myo-inositol 3,5-bisphosphate (1-18:0, 2-18:1) [cell envelope] -> 1-phosphatidyl-1D-myo-inositol 3,5-bisphosphate (1-18:0, 2-18:1) [vacuolar membrane]. 1-phosphatidyl-1D-myo-inositol 3,5-bisphosphate (1-18:0, 2-18:1) transport, vacuolar membrane-cell envelope (reversible), no gene assigned.
- 1-phosphatidyl-1D-myo-inositol 3,5-bisphosphate (1-18:1, 2-18:1) [vacuolar membrane] -> 1-phosphatidyl-1D-myo-inositol 3,5-bisphosphate (1-18:1, 2-18:1) [cytoplasm]. 1-phosphatidyl-1D-myo-inositol 3,5-bisphosphate (1-18:1, 2-18:1) transport, vacuolar membrane-cytoplasm, no gene assigned.
- 1-phosphatidyl-1D-myo-inositol 3,5-bisphosphate (1-18:1, 2-18:1) [cytoplasm] -> 1-phosphatidyl-1D-myo-inositol 3,5-bisphosphate (1-18:1, 2-18:1) [vacuolar membrane]. 1-phosphatidyl-1D-myo-inositol 3,5-bisphosphate (1-18:1, 2-18:1) transport, vacuolar membrane-cytoplasm (reversible), no gene assigned.
- 1-phosphatidyl-1D-myo-inositol 3,5-bisphosphate (1-18:1, 2-18:1) [vacuolar membrane] -> 1-phosphatidyl-1D-myo-inositol 3,5-bisphosphate (1-18:1, 2-18:1) [cell envelope]. 1-phosphatidyl-1D-myo-inositol 3,5-bisphosphate (1-18:1, 2-18:1) transport, vacuolar membrane-cell envelope, no gene assigned.
- 1-phosphatidyl-1D-myo-inositol 3,5-bisphosphate (1-18:1, 2-18:1) [cell envelope] -> 1-phosphatidyl-1D-myo-inositol 3,5-bisphosphate (1-18:1, 2-18:1) [vacuolar membrane]. 1-phosphatidyl-1D-myo-inositol 3,5-bisphosphate (1-18:1, 2-18:1) transport, vacuolar membrane-cell envelope (reversible), no gene assigned.
- triglyceride (1-16:0, 2-16:1, 3-16:0) [endoplasmic reticulum membrane] -> triglyceride (1-16:0, 2-16:1, 3-16:0) [lipid particle]. TAG (1-16:0, 2-16:1, 3-16:0) transport, ER membrane-lipid particle, no gene assigned.
- triglyceride (1-16:0, 2-16:1, 3-16:0) [lipid particle] -> triglyceride (1-16:0, 2-16:1, 3-16:0) [endoplasmic reticulum membrane]. TAG (1-16:0, 2-16:1, 3-16:0) transport, ER membrane-lipid particle (reversible), no gene assigned.
- triglyceride (1-16:0, 2-16:1, 3-16:1) [endoplasmic reticulum membrane] -> triglyceride (1-16:0, 2-16:1, 3-16:1) [lipid particle]. TAG (1-16:0, 2-16:1, 3-16:1) transport, ER membrane-lipid particle, no gene assigned.
- triglyceride (1-16:0, 2-16:1, 3-16:1) [lipid particle] -> triglyceride (1-16:0, 2-16:1, 3-16:1) [endoplasmic reticulum membrane]. TAG (1-16:0, 2-16:1, 3-16:1) transport, ER membrane-lipid particle (reversible), no gene assigned.
- triglyceride (1-16:0, 2-16:1, 3-18:0) [endoplasmic reticulum membrane] -> triglyceride (1-16:0, 2-16:1, 3-18:0) [lipid particle]. TAG (1-16:0, 2-16:1, 3-18:0) transport, ER membrane-lipid particle, no gene assigned.
- triglyceride (1-16:0, 2-16:1, 3-18:0) [lipid particle] -> triglyceride (1-16:0, 2-16:1, 3-18:0) [endoplasmic reticulum membrane]. TAG (1-16:0, 2-16:1, 3-18:0) transport, ER membrane-lipid particle (reversible), no gene assigned.
- triglyceride (1-16:0, 2-16:1, 3-18:1) [endoplasmic reticulum membrane] -> triglyceride (1-16:0, 2-16:1, 3-18:1) [lipid particle]. TAG (1-16:0, 2-16:1, 3-18:1) transport, ER membrane-lipid particle, no gene assigned.
- triglyceride (1-16:0, 2-16:1, 3-18:1) [lipid particle] -> triglyceride (1-16:0, 2-16:1, 3-18:1) [endoplasmic reticulum membrane]. TAG (1-16:0, 2-16:1, 3-18:1) transport, ER membrane-lipid particle (reversible), no gene assigned.
- triglyceride (1-16:1, 2-16:1, 3-16:0) [endoplasmic reticulum membrane] -> triglyceride (1-16:1, 2-16:1, 3-16:0) [lipid particle]. TAG (1-16:1, 2-16:1, 3-16:0) transport, ER membrane-lipid particle, no gene assigned.
- triglyceride (1-16:1, 2-16:1, 3-16:0) [lipid particle] -> triglyceride (1-16:1, 2-16:1, 3-16:0) [endoplasmic reticulum membrane]. TAG (1-16:1, 2-16:1, 3-16:0) transport, ER membrane-lipid particle (reversible), no gene assigned.
- triglyceride (1-16:1, 2-16:1, 3-16:1) [endoplasmic reticulum membrane] -> triglyceride (1-16:1, 2-16:1, 3-16:1) [lipid particle]. TAG (1-16:1, 2-16:1, 3-16:1) transport, ER membrane-lipid particle, no gene assigned.
- triglyceride (1-16:1, 2-16:1, 3-16:1) [lipid particle] -> triglyceride (1-16:1, 2-16:1, 3-16:1) [endoplasmic reticulum membrane]. TAG (1-16:1, 2-16:1, 3-16:1) transport, ER membrane-lipid particle (reversible), no gene assigned.
- triglyceride (1-16:1, 2-16:1, 3-18:0) [endoplasmic reticulum membrane] -> triglyceride (1-16:1, 2-16:1, 3-18:0) [lipid particle]. TAG (1-16:1, 2-16:1, 3-18:0) transport, ER membrane-lipid particle, no gene assigned.
- triglyceride (1-16:1, 2-16:1, 3-18:0) [lipid particle] -> triglyceride (1-16:1, 2-16:1, 3-18:0) [endoplasmic reticulum membrane]. TAG (1-16:1, 2-16:1, 3-18:0) transport, ER membrane-lipid particle (reversible), no gene assigned.
- triglyceride (1-16:1, 2-16:1, 3-18:1) [endoplasmic reticulum membrane] -> triglyceride (1-16:1, 2-16:1, 3-18:1) [lipid particle]. TAG (1-16:1, 2-16:1, 3-18:1) transport, ER membrane-lipid particle, no gene assigned.
- triglyceride (1-16:1, 2-16:1, 3-18:1) [lipid particle] -> triglyceride (1-16:1, 2-16:1, 3-18:1) [endoplasmic reticulum membrane]. TAG (1-16:1, 2-16:1, 3-18:1) transport, ER membrane-lipid particle (reversible), no gene assigned.
- triglyceride (1-18:0, 2-16:1, 3-16:0) [endoplasmic reticulum membrane] -> triglyceride (1-18:0, 2-16:1, 3-16:0) [lipid particle]. TAG (1-18:0, 2-16:1, 3-16:0) transport, ER membrane-lipid particle, no gene assigned.
- triglyceride (1-18:0, 2-16:1, 3-16:0) [lipid particle] -> triglyceride (1-18:0, 2-16:1, 3-16:0) [endoplasmic reticulum membrane]. TAG (1-18:0, 2-16:1, 3-16:0) transport, ER membrane-lipid particle (reversible), no gene assigned.
- triglyceride (1-18:0, 2-16:1, 3-16:1) [endoplasmic reticulum membrane] -> triglyceride (1-18:0, 2-16:1, 3-16:1) [lipid particle]. TAG (1-18:0, 2-16:1, 3-16:1) transport, ER membrane-lipid particle, no gene assigned.
- triglyceride (1-18:0, 2-16:1, 3-16:1) [lipid particle] -> triglyceride (1-18:0, 2-16:1, 3-16:1) [endoplasmic reticulum membrane]. TAG (1-18:0, 2-16:1, 3-16:1) transport, ER membrane-lipid particle (reversible), no gene assigned.
- triglyceride (1-18:0, 2-16:1, 3-18:0) [endoplasmic reticulum membrane] -> triglyceride (1-18:0, 2-16:1, 3-18:0) [lipid particle]. TAG (1-18:0, 2-16:1, 3-18:0) transport, ER membrane-lipid particle, no gene assigned.
- triglyceride (1-18:0, 2-16:1, 3-18:0) [lipid particle] -> triglyceride (1-18:0, 2-16:1, 3-18:0) [endoplasmic reticulum membrane]. TAG (1-18:0, 2-16:1, 3-18:0) transport, ER membrane-lipid particle (reversible), no gene assigned.
- triglyceride (1-18:0, 2-16:1, 3-18:1) [endoplasmic reticulum membrane] -> triglyceride (1-18:0, 2-16:1, 3-18:1) [lipid particle]. TAG (1-18:0, 2-16:1, 3-18:1) transport, ER membrane-lipid particle, no gene assigned.
- triglyceride (1-18:0, 2-16:1, 3-18:1) [lipid particle] -> triglyceride (1-18:0, 2-16:1, 3-18:1) [endoplasmic reticulum membrane]. TAG (1-18:0, 2-16:1, 3-18:1) transport, ER membrane-lipid particle (reversible), no gene assigned.
- triglyceride (1-18:1, 2-16:1, 3-16:0) [endoplasmic reticulum membrane] -> triglyceride (1-18:1, 2-16:1, 3-16:0) [lipid particle]. TAG (1-18:1, 2-16:1, 3-16:0) transport, ER membrane-lipid particle, no gene assigned.
- triglyceride (1-18:1, 2-16:1, 3-16:0) [lipid particle] -> triglyceride (1-18:1, 2-16:1, 3-16:0) [endoplasmic reticulum membrane]. TAG (1-18:1, 2-16:1, 3-16:0) transport, ER membrane-lipid particle (reversible), no gene assigned.
- triglyceride (1-18:1, 2-16:1, 3-16:1) [endoplasmic reticulum membrane] -> triglyceride (1-18:1, 2-16:1, 3-16:1) [lipid particle]. TAG (1-18:1, 2-16:1, 3-16:1) transport, ER membrane-lipid particle, no gene assigned.
- triglyceride (1-18:1, 2-16:1, 3-16:1) [lipid particle] -> triglyceride (1-18:1, 2-16:1, 3-16:1) [endoplasmic reticulum membrane]. TAG (1-18:1, 2-16:1, 3-16:1) transport, ER membrane-lipid particle (reversible), no gene assigned.
- triglyceride (1-18:1, 2-16:1, 3-18:0) [endoplasmic reticulum membrane] -> triglyceride (1-18:1, 2-16:1, 3-18:0) [lipid particle]. TAG (1-18:1, 2-16:1, 3-18:0) transport, ER membrane-lipid particle, no gene assigned.
- triglyceride (1-18:1, 2-16:1, 3-18:0) [lipid particle] -> triglyceride (1-18:1, 2-16:1, 3-18:0) [endoplasmic reticulum membrane]. TAG (1-18:1, 2-16:1, 3-18:0) transport, ER membrane-lipid particle (reversible), no gene assigned.
- triglyceride (1-18:1, 2-16:1, 3-18:1) [endoplasmic reticulum membrane] -> triglyceride (1-18:1, 2-16:1, 3-18:1) [lipid particle]. TAG (1-18:1, 2-16:1, 3-18:1) transport, ER membrane-lipid particle, no gene assigned.
- triglyceride (1-18:1, 2-16:1, 3-18:1) [lipid particle] -> triglyceride (1-18:1, 2-16:1, 3-18:1) [endoplasmic reticulum membrane]. TAG (1-18:1, 2-16:1, 3-18:1) transport, ER membrane-lipid particle (reversible), no gene assigned.
- triglyceride (1-16:0, 2-18:1, 3-16:0) [endoplasmic reticulum membrane] -> triglyceride (1-16:0, 2-18:1, 3-16:0) [lipid particle]. TAG (1-16:0, 2-18:1, 3-16:0) transport, ER membrane-lipid particle, no gene assigned.
- triglyceride (1-16:0, 2-18:1, 3-16:0) [lipid particle] -> triglyceride (1-16:0, 2-18:1, 3-16:0) [endoplasmic reticulum membrane]. TAG (1-16:0, 2-18:1, 3-16:0) transport, ER membrane-lipid particle (reversible), no gene assigned.
- triglyceride (1-16:0, 2-18:1, 3-16:1) [endoplasmic reticulum membrane] -> triglyceride (1-16:0, 2-18:1, 3-16:1) [lipid particle]. TAG (1-16:0, 2-18:1, 3-16:1) transport, ER membrane-lipid particle, no gene assigned.
- triglyceride (1-16:0, 2-18:1, 3-16:1) [lipid particle] -> triglyceride (1-16:0, 2-18:1, 3-16:1) [endoplasmic reticulum membrane]. TAG (1-16:0, 2-18:1, 3-16:1) transport, ER membrane-lipid particle (reversible), no gene assigned.
- triglyceride (1-16:0, 2-18:1, 3-18:0) [endoplasmic reticulum membrane] -> triglyceride (1-16:0, 2-18:1, 3-18:0) [lipid particle]. TAG (1-16:0, 2-18:1, 3-18:0) transport, ER membrane-lipid particle, no gene assigned.
- triglyceride (1-16:0, 2-18:1, 3-18:0) [lipid particle] -> triglyceride (1-16:0, 2-18:1, 3-18:0) [endoplasmic reticulum membrane]. TAG (1-16:0, 2-18:1, 3-18:0) transport, ER membrane-lipid particle (reversible), no gene assigned.
- triglyceride (1-16:0, 2-18:1, 3-18:1) [endoplasmic reticulum membrane] -> triglyceride (1-16:0, 2-18:1, 3-18:1) [lipid particle]. TAG (1-16:0, 2-18:1, 3-18:1) transport, ER membrane-lipid particle, no gene assigned.
- triglyceride (1-16:0, 2-18:1, 3-18:1) [lipid particle] -> triglyceride (1-16:0, 2-18:1, 3-18:1) [endoplasmic reticulum membrane]. TAG (1-16:0, 2-18:1, 3-18:1) transport, ER membrane-lipid particle (reversible), no gene assigned.
- triglyceride (1-16:1, 2-18:1, 3-16:0) [endoplasmic reticulum membrane] -> triglyceride (1-16:1, 2-18:1, 3-16:0) [lipid particle]. TAG (1-16:1, 2-18:1, 3-16:0) transport, ER membrane-lipid particle, no gene assigned.
- triglyceride (1-16:1, 2-18:1, 3-16:0) [lipid particle] -> triglyceride (1-16:1, 2-18:1, 3-16:0) [endoplasmic reticulum membrane]. TAG (1-16:1, 2-18:1, 3-16:0) transport, ER membrane-lipid particle (reversible), no gene assigned.
- triglyceride (1-16:1, 2-18:1, 3-16:1) [endoplasmic reticulum membrane] -> triglyceride (1-16:1, 2-18:1, 3-16:1) [lipid particle]. TAG (1-16:1, 2-18:1, 3-16:1) transport, ER membrane-lipid particle, no gene assigned.
- triglyceride (1-16:1, 2-18:1, 3-16:1) [lipid particle] -> triglyceride (1-16:1, 2-18:1, 3-16:1) [endoplasmic reticulum membrane]. TAG (1-16:1, 2-18:1, 3-16:1) transport, ER membrane-lipid particle (reversible), no gene assigned.
- triglyceride (1-16:1, 2-18:1, 3-18:0) [endoplasmic reticulum membrane] -> triglyceride (1-16:1, 2-18:1, 3-18:0) [lipid particle]. TAG (1-16:1, 2-18:1, 3-18:0) transport, ER membrane-lipid particle, no gene assigned.
- triglyceride (1-16:1, 2-18:1, 3-18:0) [lipid particle] -> triglyceride (1-16:1, 2-18:1, 3-18:0) [endoplasmic reticulum membrane]. TAG (1-16:1, 2-18:1, 3-18:0) transport, ER membrane-lipid particle (reversible), no gene assigned.
- triglyceride (1-16:1, 2-18:1, 3-18:1) [endoplasmic reticulum membrane] -> triglyceride (1-16:1, 2-18:1, 3-18:1) [lipid particle]. TAG (1-16:1, 2-18:1, 3-18:1) transport, ER membrane-lipid particle, no gene assigned.
- triglyceride (1-16:1, 2-18:1, 3-18:1) [lipid particle] -> triglyceride (1-16:1, 2-18:1, 3-18:1) [endoplasmic reticulum membrane]. TAG (1-16:1, 2-18:1, 3-18:1) transport, ER membrane-lipid particle (reversible), no gene assigned.
- triglyceride (1-18:0, 2-18:1, 3-16:0) [endoplasmic reticulum membrane] -> triglyceride (1-18:0, 2-18:1, 3-16:0) [lipid particle]. TAG (1-18:0, 2-18:1, 3-16:0) transport, ER membrane-lipid particle, no gene assigned.
- triglyceride (1-18:0, 2-18:1, 3-16:0) [lipid particle] -> triglyceride (1-18:0, 2-18:1, 3-16:0) [endoplasmic reticulum membrane]. TAG (1-18:0, 2-18:1, 3-16:0) transport, ER membrane-lipid particle (reversible), no gene assigned.
- triglyceride (1-18:0, 2-18:1, 3-16:1) [endoplasmic reticulum membrane] -> triglyceride (1-18:0, 2-18:1, 3-16:1) [lipid particle]. TAG (1-18:0, 2-18:1, 3-16:1) transport, ER membrane-lipid particle, no gene assigned.
- triglyceride (1-18:0, 2-18:1, 3-16:1) [lipid particle] -> triglyceride (1-18:0, 2-18:1, 3-16:1) [endoplasmic reticulum membrane]. TAG (1-18:0, 2-18:1, 3-16:1) transport, ER membrane-lipid particle (reversible), no gene assigned.
- triglyceride (1-18:0, 2-18:1, 3-18:0) [endoplasmic reticulum membrane] -> triglyceride (1-18:0, 2-18:1, 3-18:0) [lipid particle]. TAG (1-18:0, 2-18:1, 3-18:0) transport, ER membrane-lipid particle, no gene assigned.
- triglyceride (1-18:0, 2-18:1, 3-18:0) [lipid particle] -> triglyceride (1-18:0, 2-18:1, 3-18:0) [endoplasmic reticulum membrane]. TAG (1-18:0, 2-18:1, 3-18:0) transport, ER membrane-lipid particle (reversible), no gene assigned.
- triglyceride (1-18:0, 2-18:1, 3-18:1) [endoplasmic reticulum membrane] -> triglyceride (1-18:0, 2-18:1, 3-18:1) [lipid particle]. TAG (1-18:0, 2-18:1, 3-18:1) transport, ER membrane-lipid particle, no gene assigned.
- triglyceride (1-18:0, 2-18:1, 3-18:1) [lipid particle] -> triglyceride (1-18:0, 2-18:1, 3-18:1) [endoplasmic reticulum membrane]. TAG (1-18:0, 2-18:1, 3-18:1) transport, ER membrane-lipid particle (reversible), no gene assigned.
- triglyceride (1-18:1, 2-18:1, 3-16:0) [endoplasmic reticulum membrane] -> triglyceride (1-18:1, 2-18:1, 3-16:0) [lipid particle]. TAG (1-18:1, 2-18:1, 3-16:0) transport, ER membrane-lipid particle, no gene assigned.
- triglyceride (1-18:1, 2-18:1, 3-16:0) [lipid particle] -> triglyceride (1-18:1, 2-18:1, 3-16:0) [endoplasmic reticulum membrane]. TAG (1-18:1, 2-18:1, 3-16:0) transport, ER membrane-lipid particle (reversible), no gene assigned.
- triglyceride (1-18:1, 2-18:1, 3-16:1) [endoplasmic reticulum membrane] -> triglyceride (1-18:1, 2-18:1, 3-16:1) [lipid particle]. TAG (1-18:1, 2-18:1, 3-16:1) transport, ER membrane-lipid particle, no gene assigned.
- triglyceride (1-18:1, 2-18:1, 3-16:1) [lipid particle] -> triglyceride (1-18:1, 2-18:1, 3-16:1) [endoplasmic reticulum membrane]. TAG (1-18:1, 2-18:1, 3-16:1) transport, ER membrane-lipid particle (reversible), no gene assigned.
- triglyceride (1-18:1, 2-18:1, 3-18:0) [endoplasmic reticulum membrane] -> triglyceride (1-18:1, 2-18:1, 3-18:0) [lipid particle]. TAG (1-18:1, 2-18:1, 3-18:0) transport, ER membrane-lipid particle, no gene assigned.
- triglyceride (1-18:1, 2-18:1, 3-18:0) [lipid particle] -> triglyceride (1-18:1, 2-18:1, 3-18:0) [endoplasmic reticulum membrane]. TAG (1-18:1, 2-18:1, 3-18:0) transport, ER membrane-lipid particle (reversible), no gene assigned.
- triglyceride (1-18:1, 2-18:1, 3-18:1) [endoplasmic reticulum membrane] -> triglyceride (1-18:1, 2-18:1, 3-18:1) [lipid particle]. TAG (1-18:1, 2-18:1, 3-18:1) transport, ER membrane-lipid particle, no gene assigned.
- triglyceride (1-18:1, 2-18:1, 3-18:1) [lipid particle] -> triglyceride (1-18:1, 2-18:1, 3-18:1) [endoplasmic reticulum membrane]. TAG (1-18:1, 2-18:1, 3-18:1) transport, ER membrane-lipid particle (reversible), no gene assigned.
- ergosteryl palmitoleate [endoplasmic reticulum membrane] -> ergosteryl palmitoleate [lipid particle]. ergosteryl palmitoleate transport, ER membrane-lipid particle, no gene assigned.
- ergosteryl palmitoleate [lipid particle] -> ergosteryl palmitoleate [endoplasmic reticulum membrane]. ergosteryl palmitoleate transport, ER membrane-lipid particle (reversible), no gene assigned.
- ergosteryl oleate [endoplasmic reticulum membrane] -> ergosteryl oleate [lipid particle]. ergosteryl oleate transport, ER membrane-lipid particle, no gene assigned.
- ergosteryl oleate [lipid particle] -> ergosteryl oleate [endoplasmic reticulum membrane]. ergosteryl oleate transport, ER membrane-lipid particle (reversible), no gene assigned.